DTTP biosynthesis in Burkholderia reimsis

Class: Pyrimidine metabolism. Proteins placed by automatic annotation (unreviewed entries).

Member: thymidylate synthase (EC 2.1.1.45). Genes: thyA (DPV79_04845, A0A365R037)
  dUMP + (6R)-5,10-methylene-5,6,7,8-tetrahydrofolate = 7,8-dihydrofolate + dTMP [RHEA:12104]
